Organism: Streptomyces zinciresistens K42. Proteins placed by automatic annotation (unreviewed entries).

Sub-pathway: L-serine from 3-phospho-D-glycerate
Step 1 of 3: phosphoglycerate dehydrogenase (EC 1.1.1.95); 2-oxoglutarate reductase (EC 1.1.1.399). Genes: SZN_16175 (G2GCN0)
  (2R)-3-phosphoglycerate + NAD(+) = 3-phosphooxypyruvate + NADH + H(+) [RHEA:12641]
  (R)-2-hydroxyglutarate + NAD(+) = 2-oxoglutarate + NADH + H(+) [RHEA:49612]
Step 2 of 3: phosphoserine transaminase (EC 2.6.1.52). Genes: serC (SZN_10933, G2G9L6)
  O-phospho-L-serine + 2-oxoglutarate = 3-phosphooxypyruvate + L-glutamate [RHEA:14329]
  4-(phosphooxy)-L-threonine + 2-oxoglutarate = (R)-3-hydroxy-2-oxo-4-phosphooxybutanoate + L-glutamate [RHEA:16573]
Step 3 of 3: phosphoserine phosphatase (EC 3.1.3.3). Genes: SZN_14401 (G2GBK6)
  O-phospho-L-serine + H2O = L-serine + phosphate [RHEA:21208]
  O-phospho-D-serine + H2O = D-serine + phosphate [RHEA:24873]

Pathway: L-serine biosynthesis (amino-acid biosynthesis) in Streptomyces zinciresistens K42.
